# Solute transport > carrier-mediated transport > DMT superfamily > NST-TPT group > nucleotide sugar transporter (CSTLP)

Organism: Erigeron canadensis
Source: MapMan bin assignment (PLAZA 5.0)

Genes assigned to this bin (2):
- ECA233G3688
- ECA234G3902

Identifier: 24.2.1.1.7
Parent bin: Solute transport > carrier-mediated transport > DMT superfamily > NST-TPT group
